Lysine biosynthesis in Jonesia denitrificans DSM 20603

Genome GCF_000024065.1 (Actinomycetota); 10 of 12 orthologous groups present.

- MetL1, Aspartate kinase (COG0527; EC 2.7.2.4): JDEN_RS02085 (WP_015770713.1, 424 aa)
- Asd, Aspartate-semialdehyde dehydrogenase (COG0136; EC 1.2.1.11): JDEN_RS02090 (WP_015770714.1, 349 aa)
- DapA, 4-hydroxy-tetrahydrodipicolinate synthase (COG0329; EC 4.3.3.7): JDEN_RS05175 (WP_015771316.1, 307 aa), JDEN_RS05980 (WP_049754438.1, 352 aa)
- DapB, 4-hydroxy-tetrahydrodipicolinate reductase (COG0289; EC 1.17.1.8): JDEN_RS05150 (WP_015771311.1, 251 aa)
- DapD, Tetrahydrodipicolinate N-succinyltransferase (COG2171; EC 2.3.1.117): JDEN_RS04030 (WP_015771094.1, 318 aa)
- AbgB, N-acetyldiaminopimelate deacetylase (COG1473; EC 3.5.1.47): JDEN_RS00125 (WP_174564707.1, 404 aa), JDEN_RS04120 (WP_015771113.1, 399 aa)
- DapF, Diaminopimelate epimerase (COG0253; EC 5.1.1.7): JDEN_RS05260 (WP_015771333.1, 304 aa)
- LysA, Diaminopimelate decarboxylase (COG0019; EC 4.1.1.20): JDEN_RS09040 (WP_015772063.1, 459 aa), JDEN_RS13285 (WP_049754496.1, 1068 aa)
- ARO8, 2-aminoadipate aminotransferase (COG1167; EC 2.6.1.39): JDEN_RS08045 (WP_015771875.1, 460 aa), JDEN_RS11130 (WP_015772484.1, 436 aa), JDEN_RS12790 (WP_083775235.1, 410 aa)
- LysX, LysW-2-aminoadipate ligase (COG0189; EC 6.3.2.43): JDEN_RS04530 (WP_015771193.1, 300 aa)
Not found in this genome: Lys2b (COG3320), Saccharopine reductase (COG1748)
